Organism: Didymodactylos carnosus. Proteins placed by automatic annotation (unreviewed entries).

Sub-pathway: N-formimidoyl-L-glutamate from L-histidine
Step 1 of 3: histidine ammonia-lyase (EC 4.3.1.3). Genes: GPM918_LOCUS24627 (A0A814XSH5)
  L-histidine = trans-urocanate + NH4(+) [RHEA:21232]
Step 3 of 3: imidazolonepropionase (EC 3.5.2.7). Genes: GPM918_LOCUS9162 (A0A814A8N0)
  4-imidazolone-5-propanoate + H2O = N-formimidoyl-L-glutamate [RHEA:23660]

Not placed at a step:
Other members. Genes: GPM918_LOCUS158 (A0A813NJJ1), GPM918_LOCUS11824 (A0A814E4G8)

Pathway: L-histidine degradation into L-glutamate (amino-acid degradation) in Didymodactylos carnosus.
